# Carbapenem biosynthesis - Gordonia otitidis
KEGG pathway goi00332
Organism: Gordonia otitidis (Prokaryotes > Bacteria > Actinomycetota > Gordonia)
Projected from a reference pathway through KEGG orthologs, so not all of it need apply to this organism.
Class: Metabolism > Biosynthesis of other secondary metabolites

Carbapenems are broad-spectrum beta-lactam antibiotics, which are often considered as the antibiotics of last resort. A naturally occurring carbapenem, thienamycin, was first discovered in Streptomyces cattleya. This diagram shows how a simple carbapenem, carbapenem-3-carboxylate, is synthesized from malonyl-CoA and pyrroline-5-carboxylate. For structurally complex carbapenems, such as thienamycin, olivanic acid, epi-thienamycin and carbapenems of the OA-6129 group, uncertainty remains about the mechanism and timing for the inversion of the C-5 carbapenam bridgehead, the desaturation of the C-2/C-3 bond and the attachment of the C-2 and C-6 side chains.

## Reactions
- L-Glutamate => L-Glutamyl 5-phosphate. ATP + L-Glutamate <=> ADP + L-Glutamyl 5-phosphate (R00239, EC 2.7.2.11). Catalysed by glutamate 5-kinase: proB (LK459_00420).
- L-Glutamyl 5-phosphate => L-Glutamate 5-semialdehyde. L-Glutamate 5-semialdehyde + Orthophosphate + NADP+ <=> L-Glutamyl 5-phosphate + NADPH + H+ (R03313, EC 1.2.1.41). Catalysed by glutamate-5-semialdehyde dehydrogenase: LK459_18420.

## Compounds on the reference map, across all species
CoA; L-Glutamate; Malonyl-CoA; L-Proline; Pantetheine; Pantetheine 4'-phosphate; L-Glutamate 5-semialdehyde; L-Glutamyl 5-phosphate; (S)-1-Pyrroline-5-carboxylate; Thienamycin; (5R)-Carbapen-2-em-3-carboxylate; Epithienamycin E; (2S,5S)-trans-Carboxymethylproline; (3S,5S)-Carbapenam-3-carboxylic acid; 8-Dehydroxythienamycin; Northienamycin; PS-5; OA-6129 B1; OA-6129 B2; N-Acetylthienamycin; Epithienamycin F; OA-6129 A; OA-6129 C; MM 4550; Deacetylepithienamycin F; C20818; C20819; 2,3-Dihydrothienamycin; C20821; C20822; C20823; (2R,3R,5R)-2-(S-Pantetheinyl)-carbapenam-3-carboxylate; (2R,3R,5S,6R)-6-(Methyl)-2-(S-pantetheinyl)-carbapenam-3-carboxylate; (2R,3R,5S,6R)-6-(Ethyl)-2-(S-pantetheinyl)-carbapenam-3-carboxylate; 6-Desethyl-OA-6129 A; C23073

## Related pathways
- Arginine and proline metabolism
